Organism: Mus musculus (translated from human by orthology)

Regulation collected from pathway and interaction resources:
1. Ar (Androgen receptor) regulates transcription of [this gene product] [HTRIdb; PMID 20610535]

Target: Cpa1
Identifier: Q7TPZ8
Protein name: Carboxypeptidase A1